# Multi-process regulation > calcium-dependent signalling > SnRK2-interacting calcium sensor activities > SCSsister-clade calcium sensor

Organism: Brassica napus
Source: MapMan bin assignment (PLAZA 5.0)

Genes assigned to this bin (2):
- A09p04980
- C09p05380

Identifier: 27.7.3.2
Parent bin: Multi-process regulation > calcium-dependent signalling > SnRK2-interacting calcium sensor activities
